Organism: Thermotoga petrophila RKU-10. Proteins placed by automatic annotation (unreviewed entries).

Sub-pathway: S-adenosyl-L-methionine from L-methionine
Step 1 of 1: methionine adenosyltransferase (EC 2.5.1.6). Genes: metK (Tnap_1148, D2C3D0)
  L-methionine + ATP + H2O = S-adenosyl-L-methionine + phosphate + diphosphate [RHEA:21080]

Pathway: S-adenosyl-L-methionine biosynthesis (amino-acid biosynthesis) in Thermotoga petrophila RKU-10.
